Gut microbiome atlas model msp_0507: Amino sugar and nucleotide sugar metabolism
Organism: unclassified Lachnospiraceae (metagenomic species pangenome msp_0507)
14 reactions.
The model file names no subsystems; reactions are grouped by the subsystem or pathway that their identifiers have in BiGG, VMH, KEGG or MetaCyc, so a group may be only a fragment of its pathway.

1. Hexosaminidase, EC 3.2.1.52
   H2O + Chitobiose => 2 N-Acetyl-D-glucosamine  (cytosol)

2. D-Glucosamine 1-phosphate 1,6-phosphomutase, EC 5.4.2.10, 5.4.2.2
   D-Glucosamine1-phosphate <=> D-Glucosamine phosphate  (cytosol)

3. CDPglucose 4,6-hydro-lyase, EC 4.2.1.45
   CDP-glucose => H2O + CDP-4-dehydro-6-deoxy-D-glucose  (cytosol)

4. Acetyl-CoA:D-glucosamine-1-phosphate N-acetyltransferase, EC 2.3.1.157, 2.3.1.4
   Acetyl-CoA + D-Glucosamine1-phosphate => CoA + H+ + N-Acetyl-D-glucosamine1-phosphate  (cytosol)

5. UTP:N-acetyl-alpha-D-glucosamine-1-phosphate uridylyltransferase, EC 2.7.7.23
   UTP + N-Acetyl-D-glucosamine1-phosphate <=> PPi + UDP-N-acetylglucosamine  (cytosol)

6. UDP-N-acetyl-D-glucosamine 2-epimerase, EC 5.1.3.14
   UDP-N-acetylglucosamine <=> UDP-N-acetyl-D-mannosamine  (cytosol)

7. rxn01953, EC 3.1.4.-, 5.1.3.14
   H2O + UDP-N-acetyl-D-mannosamine => UDP + N-Acetyl-D-mannosamine  (cytosol)

8. UDP-N-acetyl-D-mannosamine:NAD+ 1-oxidoreductase, EC 1.1.1.-
   H2O + 2 NAD + UDP-N-acetyl-D-mannosamine => 2 NADH + 3 H+ + UDP-N-acetyl-D-mannosaminouronate  (cytosol)

9. Phosphoenolpyruvate:UDP-N-acetyl-D-glucosamine, EC 2.5.1.7
   UDP-N-acetylglucosamine + Phosphoenolpyruvate <=> Phosphate + H+ + UDP-N-acetylglucosamine enolpyruvate  (cytosol)

10. UDP-N-acetylmuramate:NADP+ oxidoreductase, EC 1.1.1.158
   NADH + H+ + UDP-N-acetylglucosamine enolpyruvate => NAD + UDP-MurNAc  (cytosol)

11. UDP-N-acetylmuramate:NADP+ oxidoreductase, EC 1.1.1.158
   NADPH + H+ + UDP-N-acetylglucosamine enolpyruvate => NADP + UDP-MurNAc  (cytosol)

12. N-acetylmuramate 6-phosphate hydrolase, EC 4.2.1.126
   H2O + MurNAc 6-phosphate => D-Lactate + N-Acetyl-D-glucosamine 6-phosphate  (cytosol)

13. N-Acetyl-D-glucosamine-6-phosphate amidohydrolase, EC 3.5.1.25
   H2O + N-Acetyl-D-glucosamine 6-phosphate => Acetate + D-Glucosamine phosphate  (cytosol)

14. N-Acetyl-D-glucosamine 6-phosphate 2-epimerase, EC 5.1.3.9
   N-Acetyl-D-glucosamine 6-phosphate <=> N-Acetylmannosamine 6-phosphate  (cytosol)